A KEGG organism pathway
Organism: Volvox carteri f. nagariensis (Eukaryotes > Plants > Green algae > Chlorophyceae)
Genes are placed on KEGG's reference pathway by orthology. The organism may not use every step.

[Reaction sequence 1]
1. Oxaloacetate + Acetyl-CoA <=> Citrate. Citrate + CoA <=> Acetyl-CoA + H2O + Oxaloacetate (R00351, EC 2.3.3.1). Catalysed by citrate synthase: VOLCADRAFT_79930, VOLCADRAFT_79933, VOLCADRAFT_82870.
2. Citrate <=> Isocitrate. Citrate <=> cis-Aconitate + H2O (R01325, EC 4.2.1.3). Catalysed by aconitate hydratase: ach1 (VOLCADRAFT_76010). Then: Isocitrate <=> cis-Aconitate + H2O (R01900, EC 4.2.1.3). Catalysed by aconitate hydratase: ach1. Alternatively: Citrate <=> Isocitrate (R01324, EC 4.2.1.3). Catalysed by aconitate hydratase: ach1.
3. Isocitrate => 2-Oxoglutarate. Isocitrate + NADP+ <=> Oxalosuccinate + NADPH + H+ (R01899, EC 1.1.1.42). Catalysed by isocitrate dehydrogenase: idh3 (VOLCADRAFT_77629). Then: Oxalosuccinate <=> 2-Oxoglutarate + CO2 (R00268, EC 1.1.1.42). Catalysed by isocitrate dehydrogenase: idh3. Alternatively: Isocitrate + NADP+ <=> 2-Oxoglutarate + CO2 + NADPH + H+ (R00267, EC 1.1.1.42). Catalysed by isocitrate dehydrogenase: idh3. Alternatively: Isocitrate + NAD+ <=> 2-Oxoglutarate + CO2 + NADH + H+ (R00709, EC 1.1.1.41). Catalysed by isocitrate dehydrogenase (NAD+): idh2 (VOLCADRAFT_104752), idh1 (VOLCADRAFT_119675).

[Reaction sequence 2]
1. Pyruvate + Thiamin diphosphate => 2-(alpha-Hydroxyethyl)thiamine diphosphate. Pyruvate + Thiamin diphosphate <=> 2-(alpha-Hydroxyethyl)thiamine diphosphate + CO2 (R00014, EC 1.2.4.1). Catalysed by pyruvate dehydrogenase E1 component subunit alpha: VOLCADRAFT_104783, VOLCADRAFT_68179; pyruvate dehydrogenase E1 component subunit beta: VOLCADRAFT_108817, VOLCADRAFT_77470, VOLCADRAFT_83989.
2. 2-(alpha-Hydroxyethyl)thiamine diphosphate + Enzyme N6-(lipoyl)lysine <=> [Dihydrolipoyllysine-residue acetyltransferase] S-acetyldihydrolipoyllysine + Thiamin diphosphate (R03270, EC 1.2.4.1). Catalysed by pyruvate dehydrogenase E1 component subunit alpha: VOLCADRAFT_104783, VOLCADRAFT_68179; pyruvate dehydrogenase E1 component subunit beta: VOLCADRAFT_108817, VOLCADRAFT_77470, VOLCADRAFT_83989.
3. [Dihydrolipoyllysine-residue acetyltransferase] S-acetyldihydrolipoyllysine <=> Acetyl-CoA + Enzyme N6-(dihydrolipoyl)lysine. Acetyl-CoA + Enzyme N6-(dihydrolipoyl)lysine <=> CoA + [Dihydrolipoyllysine-residue acetyltransferase] S-acetyldihydrolipoyllysine (R02569, EC 2.3.1.12). Catalysed by pyruvate dehydrogenase E2 component (dihydrolipoyllysine-residue acetyltransferase): VOLCADRAFT_79498, VOLCADRAFT_80947.
  Alternative to steps 1-3: Pyruvate => Acetyl-CoA. Pyruvate + CoA + NAD+ <=> Acetyl-CoA + CO2 + NADH + H+ (R00209, EC 1.2.1.104). Catalysed by pyruvate dehydrogenase E1 component subunit alpha: VOLCADRAFT_104783, VOLCADRAFT_68179; pyruvate dehydrogenase E1 component subunit beta: VOLCADRAFT_108817, VOLCADRAFT_77470, VOLCADRAFT_83989; dihydrolipoyl dehydrogenase: dld2 (VOLCADRAFT_83716), dld1 (VOLCADRAFT_95813); pyruvate dehydrogenase E2 component (dihydrolipoyllysine-residue acetyltransferase): VOLCADRAFT_79498, VOLCADRAFT_80947.
4. Enzyme N6-(dihydrolipoyl)lysine <=> Enzyme N6-(lipoyl)lysine. Enzyme N6-(dihydrolipoyl)lysine + NAD+ <=> Enzyme N6-(lipoyl)lysine + NADH + H+ (R07618, EC 1.8.1.4). Catalysed by dihydrolipoyl dehydrogenase: dld2, dld1.

[Reaction sequence 3]
1. Acetyl-CoA + Oxaloacetate <=> Citrate. Reaction R00351 (VOLCADRAFT_79930, VOLCADRAFT_79933, VOLCADRAFT_82870), as in step 1 of reaction sequence 1.
2. Citrate <=> Isocitrate. Reaction R01325 (ach1), as in step 2 of reaction sequence 1. Then: Reaction R01900 (ach1), as in step 2 of reaction sequence 1. Alternatively: Reaction R01324 (ach1), as in step 2 of reaction sequence 1.
3. Isocitrate => 2-Oxoglutarate. Reaction R01899 (idh3), as in step 3 of reaction sequence 1. Then: Reaction R00268 (idh3), as in step 3 of reaction sequence 1. Alternatively: Reaction R00267 (idh3), as in step 3 of reaction sequence 1. Alternatively: Reaction R00709 (idh2, idh1), as in step 3 of reaction sequence 1.
4. 2-Oxoglutarate + Enzyme N6-(lipoyl)lysine => [Dihydrolipoyllysine-residue succinyltransferase] S-succinyldihydrolipoyllysine. 2-Oxoglutarate + Thiamin diphosphate <=> 3-Carboxy-1-hydroxypropyl-ThPP + CO2 (R00621, EC 1.2.4.2). Catalysed by 2-oxoglutarate dehydrogenase E1 component: ogd1 (VOLCADRAFT_74810). Then: 3-Carboxy-1-hydroxypropyl-ThPP + Enzyme N6-(lipoyl)lysine <=> [Dihydrolipoyllysine-residue succinyltransferase] S-succinyldihydrolipoyllysine + Thiamin diphosphate (R03316, EC 1.2.4.2). Catalysed by 2-oxoglutarate dehydrogenase E1 component: ogd1. Alternatively: 2-Oxoglutarate + Enzyme N6-(lipoyl)lysine <=> [Dihydrolipoyllysine-residue succinyltransferase] S-succinyldihydrolipoyllysine + CO2 (R01700, EC 1.2.4.2). Catalysed by 2-oxoglutarate dehydrogenase E1 component: ogd1.
5. [Dihydrolipoyllysine-residue succinyltransferase] S-succinyldihydrolipoyllysine <=> Succinyl-CoA + Enzyme N6-(dihydrolipoyl)lysine. Succinyl-CoA + Enzyme N6-(dihydrolipoyl)lysine <=> CoA + [Dihydrolipoyllysine-residue succinyltransferase] S-succinyldihydrolipoyllysine (R02570, EC 2.3.1.61). Catalysed by 2-oxoglutarate dehydrogenase E2 component (dihydrolipoamide succinyltransferase): ogd2 (VOLCADRAFT_81632).
6. Enzyme N6-(dihydrolipoyl)lysine <=> Enzyme N6-(lipoyl)lysine. Reaction R07618 (dld2, dld1), as in step 4 of reaction sequence 2.
7. Succinyl-CoA <=> Succinate. GTP + Succinate + CoA <=> GDP + Orthophosphate + Succinyl-CoA (R00432, EC 6.2.1.4). Catalysed by succinyl-CoA synthetase alpha subunit: scla1 (VOLCADRAFT_107577); succinyl-CoA synthetase beta subunit: sclb1 (VOLCADRAFT_104417). Alternatively: ITP + Succinate + CoA <=> IDP + Orthophosphate + Succinyl-CoA (R00727, EC 6.2.1.4). Catalysed by succinyl-CoA synthetase alpha subunit: scla1; succinyl-CoA synthetase beta subunit: sclb1.
8. Succinate <=> Fumarate. Quinone + Succinate <=> Hydroquinone + Fumarate (R02164, EC 1.3.5.1). Catalysed by succinate dehydrogenase (ubiquinone) flavoprotein subunit: sdh1 (VOLCADRAFT_74298); succinate dehydrogenase (ubiquinone) iron-sulfur subunit: sdh2 (VOLCADRAFT_78776).
9. Fumarate <=> (S)-Malate. (S)-Malate <=> Fumarate + H2O (R01082, EC 4.2.1.2). Catalysed by fumarate hydratase, class I: fum1 (VOLCADRAFT_77105); fumarate hydratase, class II: fum2 (VOLCADRAFT_62042).
10. (S)-Malate <=> Oxaloacetate. (S)-Malate + NAD+ <=> Oxaloacetate + NADH + H+ (R00342, EC 1.1.1.37). Catalysed by malate dehydrogenase: VOLCADRAFT_109769; malate dehydrogenase: mdh3 (VOLCADRAFT_75816), mdh1 (VOLCADRAFT_77493), mdh2 (VOLCADRAFT_82979).

[Further reactions]
  Acetyl-CoA + Oxaloacetate <=> Citrate. ATP + Citrate + CoA <=> ADP + Orthophosphate + Acetyl-CoA + Oxaloacetate (R00352, EC 2.3.3.8). Catalysed by ATP citrate (pro-S)-lyase: VOLCADRAFT_79099, VOLCADRAFT_97107.
  Oxaloacetate => Phosphoenolpyruvate. ATP + Oxaloacetate <=> ADP + Phosphoenolpyruvate + CO2 (R00341, EC 4.1.1.49). Catalysed by phosphoenolpyruvate carboxykinase (ATP): pck4 (VOLCADRAFT_106350), pck1 (VOLCADRAFT_61316), pck2 (VOLCADRAFT_71551), pck3 (VOLCADRAFT_81482).
  Pyruvate => Oxaloacetate. ATP + Pyruvate + HCO3- <=> ADP + Orthophosphate + Oxaloacetate (R00344, EC 6.4.1.1). Catalysed by pyruvate carboxylase: pyc1 (VOLCADRAFT_102707).

[Compounds on the reference map, across all species]
Pyruvate; Acetyl-CoA; 2-Oxoglutarate; Oxaloacetate; Succinate; Thiamin diphosphate; Phosphoenolpyruvate; Succinyl-CoA; Fumarate; (S)-Malate; Citrate; Isocitrate; cis-Aconitate; 2-(alpha-Hydroxyethyl)thiamine diphosphate; Oxalosuccinate; 3-Carboxy-1-hydroxypropyl-ThPP; Enzyme N6-(lipoyl)lysine; Enzyme N6-(dihydrolipoyl)lysine; [Dihydrolipoyllysine-residue succinyltransferase] S-succinyldihydrolipoyllysine; [Dihydrolipoyllysine-residue acetyltransferase] S-acetyldihydrolipoyllysine

This pathway is Citrate cycle (TCA cycle) - Volvox carteri f. nagariensis.
KEGG pathway vcn00020
Class: Metabolism > Carbohydrate metabolism

The citrate cycle (TCA cycle, Krebs cycle) is an important aerobic pathway for the final steps of the oxidation of carbohydrates and fatty acids. The cycle starts with acetyl-CoA, the activated form of acetate, derived from glycolysis and pyruvate oxidation for carbohydrates and from beta oxidation of fatty acids. The two-carbon acetyl group in acetyl-CoA is transferred to the four-carbon compound of oxaloacetate to form the six-carbon compound of citrate. In a series of reactions two carbons in citrate are oxidized to CO2 and the reaction pathway supplies NADH for use in the oxidative phosphorylation and other metabolic processes. The pathway also supplies important precursor metabolites including 2-oxoglutarate. At the end of the cycle the remaining four-carbon part is transformed back to oxaloacetate. According to the genome sequence data, many organisms seem to lack genes for the full cycle, but contain genes for specific segments.

[Modules complete in this genome]
  Citrate cycle, first carbon oxidation, oxaloacetate => 2-oxoglutarate (M00010)
  Gluconeogenesis, oxaloacetate => fructose-6P (M00003)
  Pyruvate oxidation, pyruvate => acetyl-CoA (M00307)

[Related pathways]
  Glycolysis / Gluconeogenesis; Ascorbate and aldarate metabolism; Fatty acid biosynthesis; Fatty acid elongation; Fatty acid degradation; Oxidative phosphorylation; Arginine biosynthesis; Alanine, aspartate and glutamate metabolism; Valine, leucine and isoleucine degradation; Tyrosine metabolism; D-Amino acid metabolism; Glyoxylate and dicarboxylate metabolism
